Organism: Elaeis guineensis
Source: MapMan bin assignment (PLAZA 5.0)

Bifunctional ketoglutarate reductase and saccharopine dehydrogenase (1):
p5.00_sc00064_p0026

Piperideine-6-carboxylate dehydrogenase (1):
p5.00_sc00304_p0005

D-2-hydroxyglutarate synthase (1):
p5.00_sc00104_p0084

D-2-hydroxyglutarate dehydrogenase (1):
p5.00_sc00027_p0032

MapMan bin: Amino acid metabolism > degradation > lysine
Identifier: 4.2.4
Parent bin: Amino acid metabolism > degradation
Child terms with annotated genes: Amino acid metabolism > degradation > lysine > bifunctional lysine ketoglutarate reductase and saccharopine dehydrogenase (1); Amino acid metabolism > degradation > lysine > piperideine-6-carboxylate dehydrogenase (1); Amino acid metabolism > degradation > lysine > D-2-hydroxyglutarate synthase (1); Amino acid metabolism > degradation > lysine > D-2-hydroxyglutarate dehydrogenase (1)
